Glycine, serine and threonine metabolism - Ficedula albicollis (collared flycatcher)
KEGG pathway fab00260
Organism: Ficedula albicollis (collared flycatcher) (Eukaryotes > Animals > Birds > Passeriformes)
Derived from the reference map by orthology, which does not show that the pathway is active here.
Class: Metabolism > Amino acid metabolism

Serine is derived from 3-phospho-D-glycerate, an intermediate of glycolysis, and glycine is derived from serine. Threonine is an essential amino acid, which animals cannot synthesize. In bacteria and plants, threonine is derived from aspartate.

Serine biosynthesis, glycerate-3P => serine (module M00020, complete in this genome)
(1) 3-Phospho-D-glycerate <=> 3-Phosphonooxypyruvate. 3-Phospho-D-glycerate + NAD+ <=> 3-Phosphonooxypyruvate + NADH + H+ (R01513, EC 1.1.1.95). Catalysed by D-3-phosphoglycerate dehydrogenase / 2-oxoglutarate reductase: PHGDH (101812963).
(2) 3-Phosphonooxypyruvate <=> O-Phospho-L-serine. O-Phospho-L-serine + 2-Oxoglutarate <=> 3-Phosphonooxypyruvate + L-Glutamate (R04173, EC 2.6.1.52). Catalysed by phosphoserine aminotransferase: PSAT1 (101810454).
(3) O-Phospho-L-serine => L-Serine. O-Phospho-L-serine + H2O <=> L-Serine + Orthophosphate (R00582, EC 3.1.3.3). Catalysed by phosphoserine phosphatase: PSPH (101812126).

Betaine biosynthesis, choline => betaine (module M00555, complete in this genome)
(1) Choline => Betaine aldehyde. Choline + Acceptor <=> Betaine aldehyde + Reduced acceptor (R01025, EC 1.1.99.1). Catalysed by choline dehydrogenase: CHDH (101821674).
(2) Betaine aldehyde => Betaine. Betaine aldehyde + NAD+ + H2O <=> Betaine + NADH + 2 H+ (R02565, EC 1.2.1.8). Catalysed by aldehyde dehydrogenase family 7 member A1: ALDH7A1 (101806923). Alternatively: Betaine aldehyde + NADP+ + H2O <=> Betaine + NADPH + 2 H+ (R02566, EC 1.2.1.8). Catalysed by aldehyde dehydrogenase family 7 member A1: ALDH7A1.

Glycine cleavage system (module M00621, complete in this genome)
(1) Glycine + Lipoylprotein <=> [Protein]-S8-aminomethyldihydrolipoyllysine + CO2 (R03425, EC 1.4.4.2). Catalysed by glycine cleavage system P protein (glycine dehydrogenase): GLDC (101819711).
(2) [Protein]-S8-aminomethyldihydrolipoyllysine + Tetrahydrofolate <=> Dihydrolipoylprotein + 5,10-Methylenetetrahydrofolate + Ammonia (R04125, EC 2.1.2.10). Catalysed by glycine cleavage system T protein (aminomethyltransferase): AMT (101811467).
(3) Dihydrolipoylprotein => Lipoylprotein. Dihydrolipoylprotein + NAD+ <=> Lipoylprotein + NADH + H+ (R03815, EC 1.8.1.4). Catalysed by dihydrolipoyl dehydrogenase: DLD (101807810).
(4) From the substrate of step 2: Glycine + Tetrahydrofolate => Ammonia + 5,10-Methylenetetrahydrofolate. Glycine + Tetrahydrofolate + NAD+ <=> 5,10-Methylenetetrahydrofolate + Ammonia + CO2 + NADH + H+ (R01221, EC 1.4.1.27). Catalysed by glycine cleavage system P protein (glycine dehydrogenase): GLDC; dihydrolipoyl dehydrogenase: DLD; glycine cleavage system T protein (aminomethyltransferase): AMT; glycine cleavage system H protein: GCSH (101812449).

Betaine metabolism, animals, betaine => glycine (module M00974, complete in this genome)
(1) Betaine => N,N-Dimethylglycine. Betaine + L-Homocysteine <=> N,N-Dimethylglycine + L-Methionine (R02821, EC 2.1.1.5). Catalysed by betaine-homocysteine S-methyltransferase: BHMT (101813460).
(2) N,N-Dimethylglycine => Sarcosine. N,N-Dimethylglycine + Tetrahydrofolate + Electron-transferring flavoprotein <=> Sarcosine + 5,10-Methylenetetrahydrofolate + Reduced electron-transferring flavoprotein (R01565, EC 1.5.8.4). Catalysed by dimethylglycine dehydrogenase: DMGDH (101806587).
(3) Sarcosine => Glycine. Sarcosine + Tetrahydrofolate + Electron-transferring flavoprotein <=> Glycine + 5,10-Methylenetetrahydrofolate + Reduced electron-transferring flavoprotein (R00611, EC 1.5.8.3). Catalysed by sarcosine dehydrogenase: SARDH (101807275).

Cysteine biosynthesis, homocysteine + serine => cysteine (module M00338, complete in this genome)
(1) L-Serine + L-Homocysteine => L-Cystathionine. L-Serine + L-Homocysteine <=> L-Cystathionine + H2O (R01290, EC 4.2.1.22). Catalysed by cystathionine beta-synthase: 101819123, CBS (101819452).
(2) L-Cystathionine <=> L-Cysteine. L-Cystathionine + H2O <=> L-Cysteine + Ammonia + 2-Oxobutanoate (R01001, EC 4.4.1.1). Catalysed by cystathionine gamma-lyase: CTH (101809409), 101816380.

Creatine pathway (module M00047, complete in this genome)
(1) L-Arginine => Guanidinoacetate. L-Arginine + Glycine <=> L-Ornithine + Guanidinoacetate (R00565, EC 2.1.4.1). Catalysed by glycine amidinotransferase: GATM (101808276).
(2) Guanidinoacetate => Creatine. S-Adenosyl-L-methionine + Guanidinoacetate <=> S-Adenosyl-L-homocysteine + Creatine (R01883, EC 2.1.1.2). Catalysed by guanidinoacetate N-methyltransferase: GAMT (101818937).
(3) Creatine => Phosphocreatine. ATP + Creatine <=> ADP + Phosphocreatine (R01881, EC 2.7.3.2). Catalysed by creatine kinase: CKB (101809530), CKMT2 (101810516), CKMT1B (101814039).
(4) Phosphocreatine => Creatinine. Phosphocreatine <=> Creatinine + Orthophosphate (R07420). Non-enzymatic.

Betaine degradation, bacteria, betaine => pyruvate (module M00975, partly present)
(1) Betaine => N,N-Dimethylglycine. Reaction R13016. No gene is listed for this step.
(2) N,N-Dimethylglycine => Sarcosine. Reaction R01565 (DMGDH), as in step 2 of module M00974.
(3) Sarcosine => Glycine. Sarcosine + H2O + Oxygen <=> Glycine + Formaldehyde + Hydrogen peroxide (R00610, EC 1.5.3.1). Catalysed by sarcosine oxidase / L-pipecolate oxidase: PIPOX (101814565).
(4) Glycine <=> L-Serine. 5,10-Methylenetetrahydrofolate + Glycine + H2O <=> Tetrahydrofolate + L-Serine (R00945, EC 2.1.2.1). Catalysed by glycine hydroxymethyltransferase: SHMT2 (101819654), SHMT1 (101819699).
(5) L-Serine => Pyruvate. L-Serine <=> Pyruvate + Ammonia (R00220, EC 4.3.1.17, 4.3.1.19). Catalysed by threonine dehydratase: 101821402; L-serine/L-threonine ammonia-lyase: SDSL (101809869).

Further reactions
- L-Threonine <=> Glycine. L-Threonine <=> Glycine + Acetaldehyde (R00751, EC 4.1.2.48). Catalysed by threonine aldolase: 101822012.
- Glycine => Glyoxylate. Glycine + H2O + Oxygen <=> Glyoxylate + Ammonia + Hydrogen peroxide (R00366, EC 1.4.3.3). Catalysed by D-amino-acid oxidase: DAO (101819437).
- Glycine <=> Sarcosine. S-Adenosyl-L-methionine + Glycine <=> S-Adenosyl-L-homocysteine + Sarcosine (R00367, EC 2.1.1.20). Catalysed by glycine N-methyltransferase: GNMT (101818171).
- Glycine <=> L-2-Amino-3-oxobutanoic acid. Acetyl-CoA + Glycine <=> CoA + L-2-Amino-3-oxobutanoic acid (R00371, EC 2.3.1.29). Catalysed by glycine C-acetyltransferase: GCAT (101808897).
- Aminoacetone => Methylglyoxal. Aminoacetone + H2O + Oxygen <=> Methylglyoxal + Ammonia + Hydrogen peroxide (R02529, EC 1.4.3.21, 1.4.3.4). Catalysed by monoamine oxidase: MAOB (101808185), MAOA (101808381); primary-amine oxidase: AOC3 (101821363).
- Glycine <=> Glyoxylate. Glycine + 2-Oxoglutarate <=> Glyoxylate + L-Glutamate (R00372, EC 2.6.1.44). Catalysed by alanine-glyoxylate transaminase / (R)-3-amino-2-methylpropionate-pyruvate transaminase: AGXT2 (101810573); alanine-glyoxylate transaminase / serine-glyoxylate transaminase / serine-pyruvate transaminase: AGXT (101817935).
- Glycine => 5-Aminolevulinate. Succinyl-CoA + Glycine <=> 5-Aminolevulinate + CoA + CO2 (R00830, EC 2.3.1.37). Catalysed by 5-aminolevulinate synthase: ALAS1 (101813119).
- Glycine <=> L-Allothreonine. L-Allothreonine <=> Glycine + Acetaldehyde (R06171, EC 4.1.2.48). Catalysed by threonine aldolase: 101822012.
- L-Threonine => 2-Oxobutanoate. L-Threonine <=> 2-Oxobutanoate + Ammonia (R00996, EC 4.3.1.19). Catalysed by threonine dehydratase: 101821402; L-serine/L-threonine ammonia-lyase: SDSL.
- L-Threonine => L-2-Amino-3-oxobutanoic acid. L-Threonine + NAD+ <=> L-2-Amino-3-oxobutanoic acid + NADH + H+ (R01465, EC 1.1.1.103). Catalysed by threonine 3-dehydrogenase: 101817203.
- L-Serine <=> Hydroxypyruvate. L-Serine + Pyruvate <=> Hydroxypyruvate + L-Alanine (R00585, EC 2.6.1.51). Catalysed by alanine-glyoxylate transaminase / serine-glyoxylate transaminase / serine-pyruvate transaminase: AGXT.
- L-Serine <=> Glycine. L-Serine + Glyoxylate <=> Hydroxypyruvate + Glycine (R00588, EC 2.6.1.45). Catalysed by alanine-glyoxylate transaminase / serine-glyoxylate transaminase / serine-pyruvate transaminase: AGXT.
- L-Serine <=> D-Serine (R00589, EC 5.1.1.18). Catalysed by serine racemase: SRR (101806575).
- D-Serine <=> Pyruvate. D-Serine <=> Pyruvate + Ammonia (R00221, EC 4.3.1.18). Catalysed by D-serine ammonia-lyase: 101818226.
- L-Serine => L-Cysteine. L-Serine + Hydrogen sulfide <=> L-Cysteine + H2O (R00891, EC 4.2.1.22). Catalysed by cystathionine beta-synthase: 101819123, CBS.
- D-Glycerate <=> Hydroxypyruvate. D-Glycerate + NAD+ <=> Hydroxypyruvate + NADH + H+ (R01388, EC 1.1.1.81). Catalysed by glyoxylate/hydroxypyruvate reductase: GRHPR (101813929).
- D-Glycerate <=> Hydroxypyruvate. D-Glycerate + NADP+ <=> Hydroxypyruvate + NADPH + H+ (R01392, EC 1.1.1.79, 1.1.1.81). Catalysed by glyoxylate/hydroxypyruvate reductase: GRHPR.
- D-Glycerate => 2-Phospho-D-glycerate. D-Glycerate + ATP <=> 2-Phospho-D-glycerate + ADP (R08572, EC 2.7.1.165). Catalysed by glycerate 2-kinase: GLYCTK (101811080).
- 2-Phospho-D-glycerate <=> 3-Phospho-D-glycerate (R01518, EC 5.4.2.11). Catalysed by 2,3-bisphosphoglycerate-dependent phosphoglycerate mutase: PGAM1 (101805864); bisphosphoglycerate/phosphoglycerate mutase: BPGM (101817641).

Modules complete in this genome
- Serine biosynthesis, glycerate-3P => serine (M00020)
- Cysteine biosynthesis, homocysteine + serine => cysteine (M00338)
- Creatine pathway (M00047)
- Betaine biosynthesis, choline => betaine (M00555)
- Glycine cleavage system (M00621)
- Betaine metabolism, animals, betaine => glycine (M00974)
